MapMan bin: Redox homeostasis > enzymatic reactive oxygen scavenging
Species: Trochodendron aralioides
Database: MapMan bin assignment (PLAZA 5.0)
Identifier: 10.2
Parent bin: Redox homeostasis
Child terms with annotated genes: Redox homeostasis > enzymatic reactive oxygen scavenging > superoxide dismutase activities (12); Redox homeostasis > enzymatic reactive oxygen scavenging > catalase (3); Redox homeostasis > enzymatic reactive oxygen scavenging > glutathione peroxidase (9)

Redox homeostasis > enzymatic reactive oxygen scavenging > superoxide dismutase activities (12):
- TAR629G1125
- TAR622G0148
- TAR365G0387
- TAR636G2251
- TAR374G0182
- TAR369G0490
- TAR626G1593
- TAR623G1214
- TAR623G0689
- TAR369G0901
- TAR369G1065
- TAR629G3415

Redox homeostasis > enzymatic reactive oxygen scavenging > catalase (3):
TAR376G0232 TAR381G1045 TAR376G0770

Redox homeostasis > enzymatic reactive oxygen scavenging > glutathione peroxidase (9):
TAR365G0512 TAR365G0910 TAR375G0087 TAR375G0173 TAR383G1046 TAR629G2303 TAR633G0588 TAR636G1116 TAR636G3100
